Amino acid metabolism > degradation > threonine > threonine aldolase
Zoysia japonica ssp. nagirizaki, MapMan bin assignment (PLAZA 5.0)

Identifier: 4.2.5.1
Parent bin: Amino acid metabolism > degradation > threonine

Genes assigned to this bin (1):
- Zjn_sc00004.1.g04460.1.sm.mkhc
